One subsystem of AGORA2 Eikenella corrodens ATCC 23834, a genome-scale metabolic model of Eikenella corrodens ATCC 23834, version 2.01: 8 reactions and 7 genes.

- L-alanine ⇌ D-alanine in the cytosol. Alanine Racemase (EC 5.1.1.1), encoded by 546274.4.276.peg. Rhea 20252; KEGG R00401; MetaNetX MNXR95693.
- 2 D-alanine + ATP → ADP + D-Alanyl-D-alanine + H+ + phosphate in the cytosol. D-alanine--D-alanine ligase (EC 6.3.2.4), no gene assigned. MetaNetX MNXR614.
- N-acetyl-L-aspartate(2-) + H2O → Acetate + L-aspartate in the cytosol. N-Acetyl-L-Aspartate Amidohydrolase (EC 3.5.1.15), encoded by g.2194.peg.258. MetaNetX MNXR101806.
- L-aspartate + ATP + L-citrulline → AMP + N(omega)-(L-Arginino)succinate + H+ + Diphosphate in the cytosol. Argininosuccinate Synthase (EC 6.3.4.5), encoded by 546274.4.623_23.peg. Rhea 10935; KEGG R01954; MetaNetX MNXR95949.
- N(omega)-(L-Arginino)succinate ⇌ L-arginine + Fumarate in the cytosol. Argininosuccinate Lyase (EC 4.3.2.1), encoded by 546274.4.1108_26.peg or 546274.4.1330_25.peg. Rhea 24023; KEGG R01086; MetaNetX MNXR95948.
- L-aspartate + ATP + L-glutamine + H2O → AMP + L-asparagine + L-glutamate + H+ + Diphosphate in the cytosol. Asparagine Synthase (Glutamine-Hydrolysing) (EC 6.3.5.4), no gene assigned. Rhea 12231; KEGG R00578; MetaNetX MNXR96059.
- L-asparagine + H2O → L-aspartate + Ammonium in the cytosol. L-Asparagine Amidohydrolase / Cyanoamino Acid Metabolism / Nitrogen Metabolism Ec:3.5.1.1 Ec:3.5.1.38, encoded by 546274.4.238_16.peg. MetaNetX MNXR81754.
- L-aspartate → Fumarate + Ammonium in the cytosol. L-aspartase (EC 4.3.1.1), encoded by 546274.4.peg.437. Rhea 16604; KEGG R00490; MetaNetX MNXR96099.

Subsystem: Alanine and aspartate metabolism